Menaquinone biosynthesis in Solemya pervernicosa gill symbiont

Class: Quinol/quinone metabolism. Proteins placed by automatic annotation (unreviewed entries).

Sub-pathway: menaquinol from 1,4-dihydroxy-2-naphthoate
Step 2 of 2: demethylmenaquinone methyltransferase (EC 2.1.1.163); 2-methoxy-6-polyprenyl-1,4-benzoquinol methylase (EC 2.1.1.201). Genes: ubiE (BOW53_10845, A0A1T2L3I5)
  a 2-demethylmenaquinol + S-adenosyl-L-methionine = a menaquinol + S-adenosyl-L-homocysteine + H(+) [RHEA:42640]
  a 2-methoxy-6-(all-trans-polyprenyl)benzene-1,4-diol + S-adenosyl-L-methionine = a 5-methoxy-2-methyl-3-(all-trans-polyprenyl)benzene-1,4-diol + S-adenosyl-L-homocysteine + H(+) [RHEA:28286]

Not placed at a step:
Other members. Genes: BOW53_00500 (A0A1T2LBE9)
